Organism: Elaeis guineensis
Source: MapMan bin assignment (PLAZA 5.0)

Genes assigned to this bin (1):
- p5.00_sc00045_p0158

MapMan bin: Cell cycle organisation > mitosis and meiosis > meiotic recombination > meiotic crossover > RTR Holliday junction dissolution complex > helicase component RecQ4A
Identifier: 13.3.5.5.3.1
Parent bin: Cell cycle organisation > mitosis and meiosis > meiotic recombination > meiotic crossover > RTR Holliday junction dissolution complex
